Target: A6KH95
Organism: Rattus norvegicus (translated from human by orthology)
Evidence: text mining, prediction, high-throughput screens or automatic expansion of pathway diagrams; not curated as such by hand
Identifier: A6KH95

Text-mined or predicted regulation:
1. Nfkb1 represses transcription of A6KH95 [GEREDB, RegNetwork, TRED, DoRothEA confidence D; PMID 12372765]
2. Sp1 (Transcription factor Sp1) induces transcription of A6KH95 [ExTRI; PMID 19420113]
3. Sp3 induces transcription of A6KH95 [ExTRI; PMID 19420113]
4. Transcription factors without a cited paper, each regulates transcription of A6KH95: A0A8I5ZMQ8, A6IHU9, Egr1, Ets1, Fos, Foxa1, Mitf, Prdm14, Runx1, Tfap2c, Tp53 [PAZAR, DoRothEA confidence D]; Gata3 [JASPAR, PAZAR, DoRothEA confidence C]; Tfap2a [RegNetwork, TRED, DoRothEA confidence D]